Taurine and hypotaurine metabolism - Kocuria rosea
KEGG pathway krs00430
Organism: Kocuria rosea (Prokaryotes > Bacteria > Actinomycetota > Kocuria)
Genes are placed on KEGG's reference pathway by orthology. The organism may not use every step.
Class: Metabolism > Metabolism of other amino acids

## Phosphate acetyltransferase-acetate kinase pathway, acetyl-CoA => acetate (module M00579, complete in this genome)
1. Acetyl-CoA <=> Acetyl phosphate. Acetyl-CoA + Orthophosphate <=> CoA + Acetyl phosphate (R00230, EC 2.3.1.8). Catalysed by phosphate acetyltransferase: EQG70_02900.
2. Acetyl phosphate <=> Acetate. ATP + Acetate <=> ADP + Acetyl phosphate (R00315, EC 2.7.2.1). Catalysed by acetate kinase: EQG70_02895.

## Further reactions
- L-Glutamate => 2-Oxoglutarate. L-Glutamate + NAD+ + H2O <=> 2-Oxoglutarate + Ammonia + NADH + H+ (R00243, EC 1.4.1.2). Catalysed by glutamate dehydrogenase: EQG70_14895.
- Taurine => 5-L-Glutamyl-taurine. (5-L-Glutamyl)-peptide + Taurine <=> Peptide + 5-L-Glutamyl-taurine (R01687, EC 2.3.2.2). Catalysed by gamma-glutamyltranspeptidase / glutathione hydrolase: ggt (EQG70_02800).
- L-Alanine <=> Pyruvate. L-Alanine + NAD+ + H2O <=> Pyruvate + Ammonia + NADH + H+ (R00396, EC 1.4.1.1). Catalysed by alanine dehydrogenase: ald (EQG70_03275), ald (EQG70_01065).

## Modules complete in this genome
- Phosphate acetyltransferase-acetate kinase pathway, acetyl-CoA => acetate (M00579)
